Threonine biosynthesis in Pullulanibacillus KACC 23026

Genome GCF_029094525.1 (Bacilli); 3 of 3 orthologous groups present.

- ThrB, Homoserine kinase (COG0083; EC 2.7.1.39): PU629_RS11605 (WP_275280231.1, 303 aa)
- SrkA, Homoserine kinase (COG2334; EC 2.7.1.39): PU629_RS08995 (WP_275283932.1, 333 aa), PU629_RS19280 (WP_275281661.1, 333 aa)
- ThrC, Threonine synthase (COG0498; EC 4.2.3.1): PU629_RS11610 (WP_275280232.1, 354 aa)
